EMBL GEMs Pseudomonas xinjiangensis NRRL B 51270: Nitrogen metabolism
Organism: Pseudomonas xinjiangensis NRRL B 51270
4 reactions and 2 genes.
The model file names no subsystems; reactions are grouped by the subsystem or pathway that their identifiers have in BiGG, VMH, KEGG or MetaCyc, so a group may be only a fragment of its pathway.

1. GLYCL 2 (GLYCL_2), EC 2.1.2.10
   CO2 + 5,10-Methylenetetrahydrofolate + NADH + Ammonium → Glycine + NAD+ + 5,6,7,8-Tetrahydrofolate  (cytosol)
   Genes: WP_093391137.1

2. Ferredoxin-nitrate reductase (NAR_syn), EC 1.7.7.2
   2 H+ + Nitrate + 2 Reduced ferredoxin → H2O + Nitrite + 2 Oxidized ferredoxin  (cytosol)
   Genes: WP_093391938.1

3. Nitrate reductase (Cytochrome c) periplasmic (NO3R3pp)
   4 H+ [cytosol] + Nitrate [cytosol] + 2 Ferrocytochrome C [cytosol] → H2O [cytosol] + Nitrite [cytosol] + 2 H+ [periplasm] + 2 Ferricytochrome c [cytosol]

4. Tyramine:oxygen oxidoreductase(deaminating)(flavin-containing) (periplasm) (TYROXDApp), EC 1.4.99.4
   H2O + O2 + Tyramine → 4-Hydroxyphenylacetaldehyde + Hydrogen peroxide + Ammonium  (periplasm)

Genes: WP_093391137.1, WP_093391938.1